Pentose phosphate pathway in Allokutzneria albata DSM 44149
Subsystem of EMBL GEMs Allokutzneria albata DSM 44149, a genome-scale metabolic model of Allokutzneria albata DSM 44149. It holds 10 reactions and 14 genes.
The model file names no subsystems; reactions are grouped by the subsystem or pathway that their identifiers have in BiGG, VMH, KEGG or MetaCyc, so a group may be only a fragment of its pathway.

reaction | equation | compartment | EC | gene rule | PMID
Glucose 6-phosphate dehydrogenase | D-Glucose 6-phosphate + NADP+ ⇌ 6-phospho-D-glucono-1,5-lactone + H+ + NADPH | cytosol | 1.1.1.49 | WP_030431266.1 | -
6-phosphogluconolactonase | 6-phospho-D-glucono-1,5-lactone + H2O → 6-Phospho-D-gluconate + H+ | cytosol | 3.1.1.31 | WP_030429796.1 or WP_030431253.1 | -
6-phosphogluconate dehydratase | 6-Phospho-D-gluconate → 2-Dehydro-3-deoxy-D-gluconate 6-phosphate + H2O | cytosol | 4.2.1.12 | WP_052407111.1 | -
2-dehydro-3-deoxy-phosphogluconate aldolase | 2-Dehydro-3-deoxy-D-gluconate 6-phosphate → Glyceraldehyde 3-phosphate + Pyruvate | cytosol | 4.1.2.55 | WP_030428635.1 | -
Transaldolase | Glyceraldehyde 3-phosphate + Sedoheptulose 7-phosphate ⇌ D-Erythrose 4-phosphate + D-Fructose 6-phosphate | cytosol | 2.2.1.2 | WP_030431268.1 | -
Transketolase | D-Erythrose 4-phosphate + D-Xylulose 5-phosphate ⇌ D-Fructose 6-phosphate + Glyceraldehyde 3-phosphate | cytosol | 2.2.1.1 | WP_030427944.1 or WP_030431269.1 or (WP_030430913.1 and WP_030430914.1) | -
Transketolase | Alpha-D-Ribose 5-phosphate + D-Xylulose 5-phosphate ⇌ Glyceraldehyde 3-phosphate + Sedoheptulose 7-phosphate | cytosol | 2.2.1.1 | WP_030427944.1 or WP_030431269.1 or (WP_030430913.1 and WP_030430914.1) | -
Phosphogluconate dehydrogenase | 6-Phospho-D-gluconate + NADP+ → CO2 + NADPH + D-Ribulose 5-phosphate | cytosol | 1.1.1.44 | WP_030427889.1 or WP_030433498.1 | -
Ribulose 5-phosphate 3-epimerase | D-Ribulose 5-phosphate ⇌ D-Xylulose 5-phosphate | cytosol | 5.1.3.1 | WP_030430021.1 | -
Ribose-5-phosphate isomerase | Alpha-D-Ribose 5-phosphate ⇌ D-Ribulose 5-phosphate | cytosol | 5.3.1.6 | WP_081899917.1 | -